Organism: Enteractinococcus helveticum. Proteins placed by automatic annotation (unreviewed entries).

Other members. Genes: pafA (A6F49_13350, A0A1B7LX43), pup (A6F49_13365, A0A1B7LX72)

Pathway: proteasomal Pup-dependent pathway (protein degradation) in Enteractinococcus helveticum.
